# Bacillus licheniformis MPB04

Carbohydrate-active enzymes of this genome, by CAZy family (locus or protein name [GenBank protein]).
Taxonomy ID: 1402
Lineage: cellular organisms; Bacteria; Bacillati; Bacillota; Bacilli; Caryophanales; Bacillaceae; Bacillus; Bacillus subtilis group
Glycoside Hydrolases (GH) in 59 proteins; GlycosylTransferases (GT) in 41 proteins; Polysaccharide Lyases (PL) in 7 proteins; Carbohydrate Esterases (CE) in 15 proteins; Carbohydrate-Binding Modules (CBM) in 28 proteins

GH1
  ACLIMA_13665 [XMH90326.1]
  ACLIMA_21830 [XMH91818.1]
  ACLIMA_21910 [XMH91833.1]
  ACLIMA_03755 [XMH93999.1]
  ACLIMA_01990 [XMH92300.1]
GH3
  ACLIMA_01015 [XMH92125.1]
GH3+CBM92+CBM6
  ACLIMA_18635 [XMH91215.1]
GH4
  ACLIMA_05840 (MelA) [XMH92979.1]
  ACLIMA_21305 (LicH) [XMH91719.1]
  ACLIMA_04290 (GlvA) [XMH92706.1]
  ACLIMA_01730 [XMH92253.1]
GH5
  ACLIMA_09370 [XMH93639.1]
  ACLIMA_09375 [XMH93640.1]
GH5+CBM3
  ACLIMA_10410 [XMH94062.1]
GH9+CBM3
  ACLIMA_09360 [XMH93637.1]
GH12
  ACLIMA_17510 [XMH91005.1]
GH13
  ACLIMA_03360 [XMH92531.1]
  ACLIMA_03320 (AmyS) [XMH92523.1]
  ACLIMA_17495 [XMH91002.1]
  ACLIMA_04000 (TreC) [XMH92651.1]
GH18
  ACLIMA_01750 [XMH92256.1]
GH18+CBM5
  ACLIMA_01745 [XMH93975.1]
GH23
  ACLIMA_06400 [XMH93082.1]
  ACLIMA_10990 [XMH93931.1]
  ACLIMA_12215 [XMH90057.1]
GH25+CBM50+CBM50
  ACLIMA_18870 [XMH91257.1]
GH26
  ACLIMA_03705 [XMH92595.1]
GH28
  ACLIMA_18480 [XMH91186.1]
GH31
  ACLIMA_18630 (YicI) [XMH91214.1]
  ACLIMA_10550 [XMH93851.1]
GH32
  ACLIMA_19440 [XMH91367.1]
  ACLIMA_21750 [XMH91804.1]
  ACLIMA_20960 [XMH91654.1]
GH32+CBM66
  ACLIMA_15080 [XMH90580.1]
GH42
  ACLIMA_22225 [XMH91894.1]
  ACLIMA_07065 [XMH93201.1]
GH43
  ACLIMA_21935 [XMH91838.1]
  ACLIMA_16120 [XMH90771.1]
  ACLIMA_06620 [XMH93123.1]
GH43+CBM91
  ACLIMA_04330 [XMH92714.1]
  ACLIMA_04335 [XMH92715.1]
GH48
  ACLIMA_09365 [XMH93638.1]
GH51
  ACLIMA_16080 [XMH90765.1]
GH53
  ACLIMA_22220 [XMH91893.1]
GH65
  ACLIMA_03355 [XMH92530.1]
GH68
  ACLIMA_19435 [XMH91366.1]
GH73
  ACLIMA_18905 [XMH91263.1]
  ACLIMA_19990 [XMH91469.1]
GH105
  ACLIMA_16775 [XMH90896.1]
  ACLIMA_07010 [XMH93192.1]
GH126
  ACLIMA_21995 [XMH94159.1]
GH171
  ACLIMA_01010 [XMH92124.1]
GHnc
  ACLIMA_06850 [XMH93164.1]
  ACLIMA_18915 [XMH91265.1]
GT1
  ACLIMA_02675 [XMH92422.1]
  ACLIMA_09700 (YjiC) [XMH93697.1]
  ACLIMA_04210 [XMH92691.1]
GT2
  ACLIMA_19960 [XMH91464.1]
  ACLIMA_19355 [XMH91350.1]
  ACLIMA_10755 [XMH93889.1]
  ACLIMA_21785 [XMH91810.1]
  ACLIMA_19880 (TuaG) [XMH91450.1]
  ACLIMA_22010 [XMH91852.1]
  ACLIMA_19340 [XMH91347.1]
  ACLIMA_19330 [XMH91345.1]
  ACLIMA_04055 [XMH92662.1]
  ACLIMA_04425 [XMH92731.1]
  ACLIMA_20945 [XMH91651.1]
GT4
  ACLIMA_11010 [XMH93935.1]
  ACLIMA_19360 [XMH91351.1]
  ACLIMA_19350 [XMH91349.1]
  ACLIMA_16920 [XMH90922.1]
  ACLIMA_19875 (TuaH) [XMH91449.1]
  ACLIMA_14210 [XMH90429.1]
  ACLIMA_19905 (TuaC) [XMH91454.1]
  ACLIMA_19965 [XMH91465.1]
  ACLIMA_12810 (BshA) [XMH90170.1]
GT4+GT2
  ACLIMA_04050 [XMH92661.1]
GT8
  ACLIMA_21185 [XMH91697.1]
GT26
  ACLIMA_19980 [XMH94143.1]
GT28
  ACLIMA_17415 [XMH90992.1]
  ACLIMA_08665 (MurG) [XMH93505.1]
  ACLIMA_12535 [XMH90117.1]
GT51
  ACLIMA_12740 [XMH90156.1]
  ACLIMA_20775 [XMH91620.1]
  ACLIMA_17630 [XMH94127.1]
  ACLIMA_05560 [XMH92928.1]
GT119
  ACLIMA_21005 [XMH91662.1]
  ACLIMA_08480 [XMH93469.1]
  ACLIMA_08660 (SpovE) [XMH93504.1]
  ACLIMA_21010 [XMH91663.1]
  ACLIMA_03285 (RodA) [XMH92518.1]
GT122
  ACLIMA_19345 [XMH91348.1]
GTnc
  ACLIMA_04045 [XMH92660.1]
PL1
  ACLIMA_07175 [XMH93222.1]
  ACLIMA_21515 [XMH91761.1]
PL3
  ACLIMA_19600 [XMH91397.1]
PL9
  ACLIMA_10435 [XMH93830.1]
PL11
  ACLIMA_07050 [XMH93198.1]
PL26
  ACLIMA_07070 [XMH93202.1]
CE4
  ACLIMA_03315 [XMH92522.1]
  ACLIMA_05280 [XMH92876.1]
  ACLIMA_00950 (PdaB) [XMH92118.1]
  ACLIMA_04155 (PdaA) [XMH94003.1]
  ACLIMA_09435 [XMH94048.1]
  ACLIMA_13150 [XMH90231.1]
CE7
  ACLIMA_01950 [XMH92292.1]
CE8
  ACLIMA_18415 [XMH91174.1]
CE9
  ACLIMA_22490 (NagA) [XMH91939.1]
CE12
  ACLIMA_21370 [XMH91732.1]
  ACLIMA_07060 [XMH93200.1]
  ACLIMA_07045 [XMH93197.1]
  ACLIMA_07020 [XMH93193.1]
CE14
  ACLIMA_12815 (Bshb1) [XMH94079.1]
CEnc
  ACLIMA_14955 [XMH90557.1]
CBM13+PL1
  ACLIMA_16235 (fragment) [XMH94115.1]
CBM34+GH13
  ACLIMA_03330 [XMH92525.1]
CBM48+GH13
  ACLIMA_17110 (GlgB) [XMH90957.1]
CBM50
  ACLIMA_13095 [XMH94084.1]
  ACLIMA_15670 [XMH90689.1]
  ACLIMA_08065 [XMH93388.1]
  ACLIMA_15520 (SafA) [XMH90662.1]
  ACLIMA_06855 [XMH93165.1]
CBM50+CBM50
  ACLIMA_05125 [XMH92845.1]
  ACLIMA_11035 [XMH93940.1]
  ACLIMA_13130 [XMH90227.1]
  ACLIMA_06690 [XMH93135.1]
CBM50+CBM50+CBM50+CBM50
  ACLIMA_11235 [XMH89873.1]
CBM50+CBM50+GH18
  ACLIMA_09720 [XMH93701.1]
  ACLIMA_00130 [XMH91986.1]
CBM63
  ACLIMA_11270 [XMH89880.1]
CBM68+CBM48+GH13
  ACLIMA_16665 (PulA) [XMH90875.1]
CBM92
  ACLIMA_14710 [XMH90522.1]